Organism: Dyadobacter koreensis. Proteins placed by automatic annotation (unreviewed entries).

Sub-pathway: D-ribose 5-phosphate from D-ribulose 5-phosphate (non-oxidative stage)
Step 1 of 1: ribose-5-phosphate isomerase (EC 5.3.1.6). Genes: rpiA (SAMN04487995_2396, A0A1H6U4T1)
  aldehydo-D-ribose 5-phosphate = D-ribulose 5-phosphate [RHEA:14657]

Sub-pathway: D-glyceraldehyde 3-phosphate and beta-D-fructose 6-phosphate from D-ribose 5-phosphate and D-xylulose 5-phosphate (non-oxidative stage)
Step 2 of 3: transaldolase (EC 2.2.1.2). Genes: tal (SAMN04487995_2110, A0A1H6TA11), tal (SAMN04487995_2989, A0A1H6V7I0)
  D-sedoheptulose 7-phosphate + D-glyceraldehyde 3-phosphate = D-erythrose 4-phosphate + beta-D-fructose 6-phosphate [RHEA:17053]

Sub-pathway: D-ribulose 5-phosphate from D-glucose 6-phosphate (oxidative stage)
Step 1 of 3: glucose-6-phosphate dehydrogenase (NADP(+)) (EC 1.1.1.49); glucose-6-phosphate dehydrogenase [NAD(P)(+)] (EC 1.1.1.363). Genes: zwf (SAMN04487995_2992, A0A1H6V9R6), zwf (SAMN04487995_5863, A0A1H7ARM0)
  D-glucose 6-phosphate + NADP(+) = 6-phospho-D-glucono-1,5-lactone + NADPH + H(+) [RHEA:15841]
Step 2 of 3: 6-phosphogluconolactonase (EC 3.1.1.31). Genes: pgl (SAMN04487995_5864, A0A1H7ATN4)
  6-phospho-D-glucono-1,5-lactone + H2O = 6-phospho-D-gluconate + H(+) [RHEA:12556]
Step 3 of 3: phosphogluconate dehydrogenase (NADP(+)-dependent, decarboxylating) (EC 1.1.1.44). Genes: SAMN04487995_2991 (A0A1H6V7E4), SAMN04487995_5862 (A0A1H7ATK5)
  6-phospho-D-gluconate + NADP(+) = D-ribulose 5-phosphate + CO2 + NADPH [RHEA:10116]

Pathway: pentose phosphate pathway (carbohydrate degradation) in Dyadobacter koreensis.
